Peroxisome - Thalassiosira pseudonana
KEGG pathway tps04146
Organism: Thalassiosira pseudonana (Eukaryotes > Protists > Stramenopiles > Diatoms)
Genes are placed on KEGG's reference pathway by orthology. The organism may not use every step.
Class: Cellular Processes > Transport and catabolism

Genes
* THAPSDRAFT_263695: hypothetical protein [K13336]
* THAPSDRAFT_37854: predicted protein [K13337]
* THAPSDRAFT_264438: peroxisomal targeting signal receptor [K13342]
* THAPSDRAFT_260886: hypothetical protein [K13346; EC 2.3.2.27]
* THAPSDRAFT_33169: predicted protein [K13347]
* THAPSDRAFT_16755: predicted protein [K13348]
* THAPSDRAFT_18624: predicted protein [K13348]
* THAPSDRAFT_31705: predicted protein [K13348]
* THAPSDRAFT_37516: hypothetical protein [K13348]
* THAPSDRAFT_37980: predicted protein [K13348]
* THAPS_35713: predicted protein [K13348]
* THAPSDRAFT_8436: predicted protein [K13350]
* THAPSDRAFT_261623: uncharacterized protein [K13354]
* THAPSDRAFT_38890: uncharacterized protein [K13354]
* THAPSDRAFT_bd453: peroxisomal membrane protein [K13354]
* AOX1_1 (THAPSDRAFT_263878): acyl-coa oxidase [K00232; EC 1.3.3.6]
* KCT2 (THAPSDRAFT_36742): 3-ketoacyl-coa thiolase [K07513; EC 2.3.1.16]
* THAPSDRAFT_35810: predicted protein [K13237; EC 1.3.1.124]
* THAPSDRAFT_17312: hypothetical protein [K12663; EC 5.3.3.21]
* ACS1 (THAPSDRAFT_13156): Long-chain-fatty-acid--CoA ligase [K01897; EC 6.2.1.3]
* THAPSDRAFT_270334: predicted protein [K01897; EC 6.2.1.3]
* ACS2_1 (THAPSDRAFT_29867): Long-chain-fatty-acid--CoA ligase [K01897; EC 6.2.1.3]
* FCL1 (THAPS_263105): probable long-chain-fatty-acid--CoA ligase [K01897; EC 6.2.1.3]
* ECR1 (THAPSDRAFT_262229): probable trans-2-enoyl-coa reductase [K07753; EC 1.3.1.38]
* THAPSDRAFT_268408: hypothetical protein [K03426; EC 3.6.1.22]
* CAT1_2 (THAPSDRAFT_13065): carnitine acetyl transferase [K00624; EC 2.3.1.7]
* CAT2 (THAPSDRAFT_31762): carnitine acetyl transferase [K00624; EC 2.3.1.7]
* THAPSDRAFT_2525: predicted protein [K01578; EC 4.1.1.9]
* THAPSDRAFT_33895: predicted protein [K00803; EC 2.5.1.26]
* THAPSDRAFT_2376: predicted protein [K00869; EC 2.7.1.36]
* THAPSDRAFT_1310: predicted protein [K00273; EC 1.4.3.3]
* GOX (THAPSDRAFT_406): glycolate oxidase [K11517; EC 1.1.3.15]
* THAPSDRAFT_270261: predicted protein [K11187; EC 1.11.1.24]
* THAPSDRAFT_32874: mitochondrial manganese superoxide dismutase [K04564; EC 1.15.1.1]
* THAPSDRAFT_40713: mitochondrial manganese superoxide dismutase [K04564; EC 1.15.1.1]
* THAPSDRAFT_270071: hypothetical protein [K00106; EC 1.17.1.4, 1.17.3.2]
